# Protein translocation > endoplasmic reticulum > GET post-translational insertion system > component GET3

Organism: Oryza sativa ssp. japonica
Source: MapMan bin assignment (PLAZA 5.0)

Genes assigned to this bin (1):
- LOC4347615 (ATPase ASNA1 homolog)

Identifier: 23.3.2.1
Parent bin: Protein translocation > endoplasmic reticulum > GET post-translational insertion system
